Phosphonate and phosphinate metabolism - Nothobranchius furzeri (turquoise killifish)
KEGG pathway nfu00440
Organism: Nothobranchius furzeri (turquoise killifish) (Eukaryotes > Animals > Fishes > other Teleostei)
Derived from the reference map by orthology, which does not show that the pathway is active here.
Class: Metabolism > Metabolism of other amino acids

Natural products containing carbon-phosphorous bonds, so-called C-P compounds, are derivatives of phosphonate and phosphinate with substitution of alkyl group for hydrogen of phosphorus-hydrogen bonds. C-P compounds have been found in many organisms, but only protists and bacteria, mostly Actinobacteria, have biosynthetic capacity. A common reaction in the biosynthetic pathway is C-P bond forming reaction from phosphoenolpyruvate (PEP) to phosphonopyruvate (PnPy) catalyzed by PEP phosphomutase. 2-Aminoethylphosphonate (AEP) is the most abundant C-P compound in the natural world. AEP derivatives include phosphonoprotein, phosphonoglycan, and phosphonolipid. Other known C-P compounds are bioactive substances used in medicine (antibiotics) and agriculture (herbicide) such as fosfomycin, FR-33289, rhizocticin, and bialaphos.

Reactions:
  2-Aminoethylphosphonate => CMP-2-aminoethylphosphonate. CTP + 2-Aminoethylphosphonate <=> Diphosphate + CMP-2-aminoethylphosphonate (R04247, EC 2.7.7.14). Catalysed by ethanolamine-phosphate cytidylyltransferase: pcyt2 (107392225).
  CMP-2-aminoethylphosphonate => Diacylglyceryl-2-aminoethylphosphonate. CMP-2-aminoethylphosphonate + 1,2-Diacyl-sn-glycerol <=> CMP + Diacylglyceryl-2-aminoethylphosphonate (R04920, EC 2.7.8.1). Catalysed by ethanolaminephosphotransferase: selenoi (107378145); choline/ethanolamine phosphotransferase: cept1b (107384952).
  N-Trimethyl-2-aminoethylphosphonate => CMP-N-trimethyl-2-aminoethylphosphonate. CTP + N-Trimethyl-2-aminoethylphosphonate <=> Diphosphate + CMP-N-trimethyl-2-aminoethylphosphonate (R02590, EC 2.7.7.15). Catalysed by choline-phosphate cytidylyltransferase: pcyt1b (107382960), pcyt1aa (107384106), 107386410.
  CMP-N-trimethyl-2-aminoethylphosphonate => Diacylglyceryl-N-trimethyl-2-aminoethylphosphonate. CMP-N-trimethyl-2-aminoethylphosphonate + 1,2-Diacyl-sn-glycerol <=> CMP + Diacylglyceryl-N-trimethyl-2-aminoethylphosphonate (R04922, EC 2.7.8.2). Catalysed by diacylglycerol cholinephosphotransferase: chpt1 (107386145); choline/ethanolamine phosphotransferase: cept1b.
